Vitamin B6 metabolism - Pseudomyxococcus hansupus
KEGG pathway mym00750
Organism: Pseudomyxococcus hansupus (Prokaryotes > Bacteria > Myxococcota > Pseudomyxococcus)
Projected from a reference pathway through KEGG orthologs, so not all of it need apply to this organism.
Class: Metabolism > Metabolism of cofactors and vitamins

## Pyridoxal phosphate biosynthesis, erythrose-4P => pyridoxal-P (module M00124, partly present)
1. D-Erythrose 4-phosphate <=> 4-Phospho-D-erythronate. Reaction R01825. No gene is listed for this step.
2. 4-Phospho-D-erythronate <=> 2-Oxo-3-hydroxy-4-phosphobutanoate. Reaction R04210. No gene is listed for this step.
3. 2-Oxo-3-hydroxy-4-phosphobutanoate <=> O-Phospho-4-hydroxy-L-threonine. O-Phospho-4-hydroxy-L-threonine + 2-Oxoglutarate <=> 2-Oxo-3-hydroxy-4-phosphobutanoate + L-Glutamate (R05085, EC 2.6.1.52). Catalysed by phosphoserine aminotransferase: A176_001944.
4. O-Phospho-4-hydroxy-L-threonine => 2-Amino-3-oxo-4-phosphonooxybutyrate. O-Phospho-4-hydroxy-L-threonine + NAD+ <=> 2-Amino-3-oxo-4-phosphonooxybutyrate + NADH + H+ (R05681, EC 1.1.1.262). Catalysed by 4-hydroxythreonine-4-phosphate dehydrogenase: A176_006526.
5. 2-Amino-3-oxo-4-phosphonooxybutyrate => 3-Amino-2-oxopropyl phosphate. 2-Amino-3-oxo-4-phosphonooxybutyrate <=> 3-Amino-2-oxopropyl phosphate + CO2 (R07406, EC 1.1.1.262). Catalysed by 4-hydroxythreonine-4-phosphate dehydrogenase: A176_006526.
6. 3-Amino-2-oxopropyl phosphate => Pyridoxine phosphate. 3-Amino-2-oxopropyl phosphate + 1-Deoxy-D-xylulose 5-phosphate <=> Pyridoxine phosphate + Orthophosphate + 2 H2O (R05838, EC 2.6.99.2). Catalysed by pyridoxine 5-phosphate synthase: A176_002552.
7. Pyridoxine phosphate => Pyridoxal phosphate. Pyridoxine phosphate + Oxygen <=> Hydrogen peroxide + Pyridoxal phosphate (R00278, EC 1.4.3.5). Catalysed by pyridoxamine 5'-phosphate oxidase: A176_005705.

## Further reactions
O-Phospho-4-hydroxy-L-threonine => 4-Hydroxy-L-threonine. O-Phospho-4-hydroxy-L-threonine + H2O <=> 4-Hydroxy-L-threonine + Orthophosphate (R05086, EC 4.2.3.1). Catalysed by threonine synthase: A176_003521.
Pyridoxine <=> Pyridoxal. Pyridoxine + NADP+ <=> Pyridoxal + NADPH + H+ (R01708, EC 1.1.1.65). Catalysed by pyridoxine 4-dehydrogenase: A176_005210.
Pyridoxine <=> Pyridoxal. Pyridoxine + Oxygen <=> Pyridoxal + Hydrogen peroxide (R01711, EC 1.4.3.5). Catalysed by pyridoxamine 5'-phosphate oxidase: A176_005705.
Pyridoxamine phosphate => Pyridoxal phosphate. Pyridoxamine phosphate + H2O + Oxygen <=> Pyridoxal phosphate + Ammonia + Hydrogen peroxide (R00277, EC 1.4.3.5). Catalysed by pyridoxamine 5'-phosphate oxidase: A176_005705.
Pyridoxamine <=> Pyridoxal. Pyridoxamine + H2O + Oxygen <=> Pyridoxal + Ammonia + Hydrogen peroxide (R01710, EC 1.4.3.5). Catalysed by pyridoxamine 5'-phosphate oxidase: A176_005705.

## Compounds on the reference map, across all species
Pyridoxal phosphate; L-Glutamine; D-Ribose 5-phosphate; D-Glyceraldehyde 3-phosphate; Succinate semialdehyde; Pyridoxal; Glycolaldehyde; D-Erythrose 4-phosphate; Pyridoxine; Pyridoxamine; Pyridoxine phosphate; Pyridoxamine phosphate; 4-Pyridoxate; 4-Pyridoxolactone; 2-(Acetamidomethylene)succinate; 3-Hydroxy-2-methylpyridine-5-carboxylate; 4-Phospho-D-erythronate; 2-(Hydroxymethyl)-4-oxobutanoate; 3-Hydroxy-2-methylpyridine-4,5-dicarboxylate; 2-(Hydroxymethyl)-3-(acetamidomethylene)succinate; 3-Hydroxy-4-hydroxymethyl-2-methylpyridine-5-carboxylate; 2-Methyl-3-hydroxy-5-formylpyridine-4-carboxylate; Isopyridoxal; 5-Pyridoxolactone; 2-Oxo-3-hydroxy-4-phosphobutanoate; O-Phospho-4-hydroxy-L-threonine; 4-Hydroxy-L-threonine; 2-Amino-3-oxo-4-phosphonooxybutyrate; 3-Amino-2-oxopropyl phosphate

## Related pathways
Glycolysis / Gluconeogenesis; Pentose phosphate pathway; Glyoxylate and dicarboxylate metabolism; Butanoate metabolism; Thiamine metabolism
